A KEGG organism pathway
Organism: Selenomonas sputigena (Prokaryotes > Bacteria > other Bacillota > Selenomonas)
Genes are placed on KEGG's reference pathway by orthology. The organism may not use every step.

## Genes
Selsp_1470: preprotein translocase, SecY subunit [K03076]
Selsp_0771: preprotein translocase, SecE subunit [K03073]
Selsp_0278: preprotein translocase, SecG subunit [K03075]
Selsp_0759: protein-export membrane protein SecD [K03072]
Selsp_0760: protein-export membrane protein SecF [K03074]
Selsp_0755: preprotein translocase, YajC subunit [K03210]
Selsp_2295: membrane protein insertase, YidC/Oxa1 family [K03217]
Selsp_1177: Protein translocase subunit secA [K03070; EC 7.4.2.8]
Selsp_1447: signal recognition particle protein [K03106; EC 3.6.5.4]
Selsp_R0001: RNA component of signal recognition particle [K01983]
Selsp_0899: signal recognition particle-docking protein FtsY [K03110]
Selsp_0830: twin-arginine translocation protein, TatA/E family subunit [K03116]
Selsp_0831: twin-arginine translocation protein, TatA/E family subunit [K03116]
Selsp_0832: Sec-independent protein translocase, TatC subunit [K03118]
Selsp_0579: signal peptidase I [K03100; EC 3.4.21.89]
Selsp_0855: Lipoprotein signal peptidase [K03101; EC 3.4.23.36]

The pathway described above: Protein export - Selenomonas sputigena
KEGG pathway ssg03060
Class: Genetic Information Processing > Folding, sorting and degradation

The protein export is the active transport of proteins from the cytoplasm to the exterior of the cell, or to the periplasmic compartment in Gram-negative bacteria. The sec dependent pathway is the general protein export system that transports newly synthesized proteins into or across the cell membrane. The translocation channel is formed from a conserved trimeric membrane protein complex, called the Sec61/SecY complex. The twin-arginine translocation (Tat) pathway is another protein transport system that transports folded proteins in bacteria, archaea, and chloroplasts. Many Tat systems comprise three functionally different membrane proteins, TatA, TatB, and TatC, but TatA and TatE seem to have overlapping functions, with TatA having by far the more important role.
